Carbamoyl phosphate degradation in Listeria grandensis FSL F6-0971

Class: Metabolic intermediate metabolism. Proteins placed by automatic annotation (unreviewed entries).

Sub-pathway: CO(2) and NH(3) from carbamoyl phosphate
Step 1 of 1: carbamate kinase (EC 2.7.2.2). Genes: PGRAN_04711 (W7BHD9)
  hydrogencarbonate + NH4(+) + ATP = carbamoyl phosphate + ADP + H2O + H(+) [RHEA:10152]
